One subsystem of Path2Models BMID000000140799, a genome-scale metabolic model of Arabidopsis thaliana: 54 reactions and 72 genes.
The model assigns no subsystems; reactions are grouped by the KEGG pathway of their KEGG reaction, so a group may be only a fragment of its pathway. Arrows are two-way because the pipeline did not curate directions.

reaction | equation | compartment | EC | gene rule | PMID
L-Glutamate:ammonia ligase (ADP-forming) | H(+) + L-glutamine zwitterion + ADP + phosphate <=> NH4(+) + ATP + L-glutamate | intracellular | 6.3.1.2 | GLN1;5 or GLN1.3 or GLN1;4 or GS2 or GSR 1 | -
L-glutamate:NAD+ oxidoreductase (deaminating) | H2O + NAD(+) + L-glutamate <=> H(+) + NADH(2-) + NH4(+) + 2-oxoglutarate | intracellular | 1.4.1.2, 1.4.1.3, 1.4.1.4 | GDH3 or GDH2 or GDH1 or AT1G51720 or ASP5 or GLT1 | -
L-Glutamate:NADP+ oxidoreductase (deaminating) | H2O + NADP(+) + L-glutamate <=> H(+) + NH4(+) + 2-oxoglutarate + NADPH | intracellular | 1.4.1.13, 1.4.1.2, 1.4.1.3, 1.4.1.4 | GDH3 or GDH2 or GDH1 or AT1G51720 or ASP5 or GLT1 | -
N2-Acetyl-L-ornithine:2-oxoglutarate aminotransferase | 2-oxoglutarate + N(2)-acetyl-L-ornithine zwitterion <=> 2-acetamido-5-oxopentanoate + L-glutamate | intracellular | 2.6.1.11 | WIN1 | -
N-acetyl-L-glutamate-5-semialdehyde:NADP+ 5-oxidoreductase (phosphrylating) | H(+) + N-acetyl-L-gamma-glutamyl phosphate(3-) + NADPH <=> 2-acetamido-5-oxopentanoate + NADP(+) + phosphate | intracellular | 1.2.1.38 | AT2G19940 or AT2G31100 | -
(S)-1-pyrroline-5-carboxylate:NADP+ oxidoreductase | 2 H2O + (S)-1-pyrroline-5-carboxylate + NADP(+) <=> H(+) + NADPH + L-glutamate | intracellular | 1.5.1.12 | ALDH12A1 | -
(S)-1-pyrroline-5-carboxylate:NAD+ oxidoreductase | 2 H2O + (S)-1-pyrroline-5-carboxylate + NAD(+) <=> H(+) + NADH(2-) + L-glutamate | intracellular | 1.5.1.-, 1.5.1.12 | ALDH12A1 | -
acetyl-CoA:L-glutamate N-acetyltransferase | H(+) + CoA + N-acetyl-L-glutamate(2-) <=> acetyl-CoA(4-) + L-glutamate | intracellular | 2.1.4.1, 2.3.1.1 | NAGS1 or AT2G37500 or NAGS2 | -
N2-Acetyl-L-ornithine:L-glutamate N-acetyltransferase | L-ornithinium(1+) + N-acetyl-L-glutamate(2-) <=> N(2)-acetyl-L-ornithine zwitterion + L-glutamate | intracellular | 2.3.1.35 | AT2G37500 or AT1G44820 or AT4G17830 or AQI | -
N2-Acetyl-L-ornithine amidohydrolase | H2O + N(2)-acetyl-L-ornithine zwitterion <=> L-ornithinium(1+) + acetate | intracellular | 3.5.1.14, 3.5.1.16 | AT1G44820 or AQI or AT4G17830 or AT2G37500 | -
Carbamoyl-phosphate:L-ornithine carbamoyltransferase | H(+) + L-citrulline zwitterion + phosphate <=> L-ornithinium(1+) + carbamoyl phosphate(2-) | intracellular | 2.1.3.3 | OTC | -
L-Arginine amidinohydrolase | H2O + L-argininium(1+) <=> L-ornithinium(1+) + urea | intracellular | 3.5.3.1 | ARGAH2 or ARGAH1 | -
L-Ornithine:2-oxo-acid aminotransferase | L-ornithinium(1+) + 2-oxoglutarate <=> L-glutamic 5-semialdehyde zwitterion + L-glutamate | intracellular | 2.6.1.13 | DELTA-OAT | -
L-Glutamate 5-semialdehyde:NAD+ oxidoreductase | H2O + L-glutamic 5-semialdehyde zwitterion + NAD(+) <=> 2 H(+) + NADH(2-) + L-glutamate | intracellular | 1.5.1.12 | ALDH12A1 | -
L-erythro-4-hydroxyglutamate:2-oxoglutarate aminotransferase | 2-oxoglutarate + 4-hydroxy-L-glutamate(1-) <=> L-glutamate + D-4-hydroxy-2-oxoglutarate | intracellular | 2.6.1.1, 2.6.1.23 | ASP4 or ASP1 or ASP5 or ASP3 or ASP2 | -
D-Aspartate:2-oxoglutarate aminotransferase | 4-hydroxy-L-glutamate(1-) + oxaloacetate <=> D-4-hydroxy-2-oxoglutarate + D-aspartate(1-) | intracellular | 2.6.1.21 | ASP4 or ASP1 or ASP5 or ASP3 or ASP2 | -
ATP:L-glutamate 5-phosphotransferase | ATP + L-glutamate <=> L-gamma-glutamyl phosphate(2-) + ADP | intracellular | 2.7.2.11 | P5CS1 or P5CS2 | -
L-glutamate-5-semialdehyde:NADP+ 5-oxidoreductase (phosphorylating) | H(+) + L-gamma-glutamyl phosphate(2-) + NADPH <=> L-glutamic 5-semialdehyde zwitterion + NADP(+) + phosphate | intracellular | 1.2.1.41 | P5CS1 or P5CS2 | -
L-Proline:NADP+ 5-oxidoreductase | 2 H(+) + (S)-1-pyrroline-5-carboxylate + NADPH <=> L-proline + NADP(+) | intracellular | 1.5.1.2 | P5CR or ERD5 or AT5G38710 | -
trans-4-Hydroxy-L-proline:NADP+ 5-oxidoreductase | H(+) + H(+) + NADPH + 1-pyrroline-3-hydroxy-5-carboxylate <=> NADP(+) + trans-4-hydroxy-L-proline zwitterion | intracellular | 1.5.1.12, 1.5.1.2 | P5CR | -
L-Proline,2-oxoglutarate:oxygen oxidoreductase (4-hydroxylating) | CO(2) + succinate(2-) + trans-4-hydroxy-L-proline zwitterion <=> L-proline + 2-oxoglutarate + dioxygen | intracellular | 1.14.11.-, 1.14.11.2, 1.14.11.29 | AT1G20270 or P4H5 or P4H13 or AT-P4H-1 or P4H2 or AT3G28480 or AT3G28490 or AT4G33910 or AT4G35810 or AT4G35820 or AT5G18900 or AT5G66060 | -
L-Arginine,NADPH:oxygen oxidoreductase (N-(omega)-hydroxyarginine-forming) | H(+) + dioxygen + NADPH + L-argininium(1+) <=> H(+) + N(omega)-hydroxyarginine + H2O + NADP(+) | intracellular | 1.14.13.165, 1.14.13.39 | NOA1 | -
L-1-Pyrroline-3-hydroxy-5-carboxylate:NADP+ oxidoreductase | 2 H2O + NADP(+) + 1-pyrroline-3-hydroxy-5-carboxylate <=> H(+) + 4-hydroxy-L-glutamate(1-) + NADPH | intracellular | 1.5.1.12 | ALDH12A1 | -
L-1-Pyrroline-3-hydroxy-5-carboxylate:NAD+ oxidoreductase | 2 H2O + NAD(+) + 1-pyrroline-3-hydroxy-5-carboxylate <=> H(+) + NADH(2-) + 4-hydroxy-L-glutamate(1-) | intracellular | 1.5.1.-, 1.5.1.12 | ALDH12A1 | -
L-erythro-4-Hydroxyglutamate:NAD+ oxidoreductase | H2O + L-4-hydroxyglutamate semialdehyde + NAD(+) <=> 2 H(+) + NADH(2-) + 4-hydroxy-L-glutamate(1-) | intracellular | 1.5.1.12, 1.5.99.8 | ALDH12A1 or ERD5 or AT5G38710 | -
L-Proline:NAD+ 5-oxidoreductase | H(+) + H(+) + NADH(2-) + (S)-1-pyrroline-5-carboxylate <=> L-proline + NAD(+) | intracellular | 1.5.1.2, 1.5.99.8 | P5CR or ERD5 or AT5G38710 | -
trans-4-Hydroxy-L-proline:NAD+ 5-oxidoreductase | H(+) + H(+) + NADH(2-) + 1-pyrroline-3-hydroxy-5-carboxylate <=> NAD(+) + trans-4-hydroxy-L-proline zwitterion | intracellular | 1.5.1.12, 1.5.1.2 | P5CR | -
trans-4-Hydroxy-L-proline:(acceptor) oxidoreductase | H(+) + FADH2 + 1-pyrroline-3-hydroxy-5-carboxylate <=> trans-4-hydroxy-L-proline zwitterion + FAD | intracellular | 1.5.-.-, 1.5.1.12, 1.5.99.8 | P5CR | -
4-aminobutanal:NAD+ 1-oxidoreductase | H2O + 4-ammoniobutanal + NAD(+) <=> 2 H(+) + NADH(2-) + 4-aminobutanoate | intracellular | 1.2.1.-, 1.2.1.19, 1.2.1.3 | ALDH2B7 or ALDH3H1 or ALDH7B4 or ALDH2B4 or ALDH3I1 or ALDH3F1 | -
4-Aminobutyraldehyde:NAD+ oxidoreductase | H2O + 4-ammoniobutanal + NADP(+) <=> 2 H(+) + 4-aminobutanoate + NADPH | intracellular | 1.2.1.3 | ALDH2B7 or ALDH3H1 or ALDH7B4 or ALDH2B4 or ALDH3I1 or ALDH3F1 | -
N4-Acetylaminobutanal:NAD+ oxidoreductase | 2 H(+) + NADH(2-) + 4-acetamidobutanoate <=> 4-acetamidobutanal + H2O + NAD(+) | intracellular | 1.2.1.3 | ALDH2B7 or ALDH3H1 or ALDH7B4 or ALDH2B4 or ALDH3I1 or ALDH3F1 | -
L-proline:(acceptor) oxidoreductase | H(+) + AH2 + (S)-1-pyrroline-5-carboxylate <=> L-proline + an oxidized electron acceptor | intracellular | 1.5.99.8 | ERD5 or AT5G38710 or P5CR | -
R00135 | H2O + a peptide <=> L-proline + a peptide | intracellular | 3.4.11.5 | PIP | -
N-(omega)-Hydroxyarginine,NADPH:oxygen oxidoreductase (nitric-oxide-forming) | H(+) + 2 H2O + 2 L-citrulline zwitterion + 2 nitric oxide + NADP(+) <=> 2 H(+) + 2 N(omega)-hydroxyarginine + 2 dioxygen + NADPH | intracellular | 1.14.13.165, 1.14.13.39 | NOA1 | -
L-Arginine,NADPH:oxygen oxidoreductase (nitric-oxide-forming) | 4 H2O + 2 L-citrulline zwitterion + 2 nitric oxide + 3 NADP(+) <=> H(+) + 4 dioxygen + 3 NADPH + 2 L-argininium(1+) | intracellular | 1.14.13.165, 1.14.13.39 | NOA1 | -
2-(Nomega-L-arginino)succinate arginine-lyase (fumarate-forming) | L-argininium(1+) + fumarate(2-) <=> (N(omega)-L-arginino)succinate(1-) | intracellular | 4.3.2.1 | AT5G10920 | -
L-Citrulline:L-aspartate ligase (AMP-forming) | H(+) + diphosphate(3-) + AMP + (N(omega)-L-arginino)succinate(1-) <=> L-citrulline zwitterion + ATP + L-aspartate(1-) | intracellular | 6.3.4.5 | AT4G24830 | -
N-acetyl-L-citrulline amidohydrolase | H2O + N-acetyl-L-citrullinate <=> L-citrulline zwitterion + acetate | intracellular | 3.5.1.16, 3.5.1.- | AT4G17830 | -
L-Arginine iminohydrolase | H2O + L-argininium(1+) <=> NH4(+) + L-citrulline zwitterion | intracellular | 3.5.3.15, 3.5.3.6 | NOA1 | -
Urea amidohydrolase | 2 H(+) + urea + H2O <=> CO(2) + 2 NH4(+) | intracellular | 3.5.1.5 | URE | -
S-adenosyl-L-methionine carboxy-lyase [(5-deoxy-5-adenosyl)(3-aminopropyl)methylsulfonium-forming] | H(+) + S-adenosyl-L-methionine <=> CO(2) + S-adenosylmethioninaminium | intracellular | 4.1.1.50 | SAMDC or AT3G25570 or AT5G15950 or BUD2 | -
S-adenosylmethioninamine:putrescine 3-aminopropyltransferase | H(+) + spermidine(3+) + 5'-S-methyl-5'-thioadenosine <=> putrescine + S-adenosylmethioninaminium | intracellular | 2.5.1.16 | SPDS1 or SPDS2 or ACL5 or SPDS3 | -
S-adenosylmethioninamine:spermidine 3-aminopropyltransferase | H(+) + 5'-S-methyl-5'-thioadenosine + spermine(4+) <=> spermidine(3+) + S-adenosylmethioninaminium | intracellular | 2.5.1.16, 2.5.1.22 | SPDS1 or SPDS2 or ACL5 or SPDS3 | -
spermidine:oxygen oxidoreductase (spermidine-forming) | H2O + dioxygen + spermine(4+) <=> spermidine(3+) + hydrogen peroxide + 3-ammoniopropanal | intracellular | 1.5.3.13, 1.5.3.16, 1.5.3.17 | PAO3 | -
spermidine:oxygen oxidoreductase (3-aminopropanal-forming) | putrescine + hydrogen peroxide + 3-ammoniopropanal <=> spermidine(3+) + H2O + dioxygen | intracellular | 1.5.3.13, 1.5.3.17 | PAO3 | -
N-Carbamoylputrescine amidohydrolase | 2 H(+) + N-carbamoylputrescinium(1+) + H2O <=> putrescine + CO(2) + NH4(+) | intracellular | 3.5.1.53 | NLP1 | -
L-arginine carboxy-lyase (agmatine-forming) | H(+) + L-argininium(1+) <=> CO(2) + agmatinium(2+) | intracellular | 4.1.1.19 | ADC1 or ADC2 | -
Agmatine iminohydrolase | H2O + agmatinium(2+) <=> N-carbamoylputrescinium(1+) + NH4(+) | intracellular | 3.5.3.12 | EMB1873 | -
L-Glutamine amidohydrolase | H2O + L-glutamine zwitterion <=> NH4(+) + L-glutamate | intracellular | 1.4.1.13, 1.4.7.1, 3.5.1.2, 3.5.1.38, 4.3.3.6, 6.3.5.4, 6.3.5.5 | GLN1;5 or GLN1.3 or GLN1;4 or GS2 or GSR 1 | -
4-Coumaroyl-CoA:agmatine N4-coumaroyltransferase | H(+) + CoA + N-(4-guanidiniumylbutyl)-4-hydroxycinnamamide <=> 4-coumaroyl-CoA + agmatinium(2+) | intracellular | 2.3.1.64 | AACT1 | -
4-coumaroyl-CoA:putrescine N4-coumaroyltransferase | H(+) + CoA + p-Coumaroylputrescine <=> putrescine + 4-coumaroyl-CoA | intracellular | 2.3.1.- | AACT1 | -
feruloyl-CoA:putrescine feruloyltransferase | H(+) + CoA + Subaphyllin <=> putrescine + feruloyl-CoA | intracellular | 2.3.1.- | AACT1 | -
feruloyl-CoA:agmatine feruloyltransferase | H(+) + feruloylagmatine + CoA <=> agmatinium(2+) + feruloyl-CoA | intracellular | 2.3.1.64 | AACT1 | -
ATP:N-acetyl-L-glutamate 5-phosphotransferase | ATP + N-acetyl-L-glutamate(2-) <=> N-acetyl-L-gamma-glutamyl phosphate(3-) + ADP | intracellular | 2.7.2.8 | NAGK | -

Genes: URE, AT4G24830, AT5G10920, GDH3, GDH2, GDH1, AT1G51720, ASP5, GLT1, GLN1;5, GLN1.3, GLN1;4, GS2, GSR 1, ALDH12A1, SPDS1, SPDS2, ACL5, SPDS3, SAMDC, AT3G25570, AT5G15950, BUD2, OTC, ARGAH2, ARGAH1, NAGS1, AT2G37500, NAGS2, NAGK, AT2G19940, AT2G31100, WIN1, AT1G44820, AQI, AT4G17830, DELTA-OAT, P5CR, ERD5, AT5G38710, PIP, AT1G20270, P4H5, P4H13, AT-P4H-1, P4H2, AT3G28480, AT3G28490, AT4G33910, AT4G35810, AT4G35820, AT5G18900, AT5G66060, ASP4, ASP1, ASP3, ASP2, NOA1, ADC1, ADC2, EMB1873, NLP1, P5CS1, P5CS2, ALDH2B7, ALDH3H1, ALDH7B4, ALDH2B4, ALDH3I1, ALDH3F1, AACT1, PAO3

Subsystem: Arginine and proline metabolism